Regulon: Araip.713R1 targets
Species: Arachis ipaensis
Database: PlantRegMap
Method: promoter scan with the factor's binding motif, no further support

Genes with the motif in their promoter (319):
Araip.P9BJY, Araip.M4W0E, Araip.G8NDA, Araip.MFF2E, Araip.E2W3H, Araip.V13G3, Araip.9D6NP, Araip.6YT08, Araip.K3BGV, Araip.A1SNB, Araip.QH56X, Araip.FM1W0, Araip.B7BAQ, Araip.E5TT0, Araip.S1QXI, Araip.WVS7I, Araip.AEH38, Araip.P61QJ, Araip.13EJX, Araip.DHN5F, Araip.2Q596, Araip.4Y0A2, Araip.I0NDZ, Araip.8A7B4, Araip.KB2TG,
Araip.2C1B8, Araip.PR6LZ, Araip.507R1, Araip.KRV6R, Araip.U7EB4, Araip.I0UWA, Araip.620M4, Araip.XZY3F, Araip.SS0DN, Araip.U4EEZ, Araip.R4F7W, Araip.KU8PX, Araip.0J328, Araip.B2ZHL, Araip.I65A3, Araip.S6MGI, Araip.QVT9H, Araip.UA29Z, Araip.X7CE6, Araip.LKN71, Araip.P8M4I, Araip.FG5D9, Araip.AM36D, Araip.BYU95, Araip.18NYT,
Araip.8N10C, Araip.T671Q, Araip.BT7EK, Araip.48NAY, Araip.P4UU9, Araip.B913G, Araip.UD8YW, Araip.1S9ZE, Araip.T9K2Q, Araip.0CK4I, Araip.26AKM, Araip.US1SQ, Araip.IZW7Y, Araip.L2R4X, Araip.X1AEU, Araip.NK138, Araip.QRV7L, Araip.DRV3C, Araip.A1EXH, Araip.7K04X, Araip.A70M4, Araip.UV71X, Araip.0ER3Q, Araip.68YDH, Araip.8IF0M,
Araip.E97WR, Araip.11K5M, Araip.2VT95, Araip.X7S59, Araip.5JT7A, Araip.5E8DK, Araip.JB1J0, Araip.JI02B, Araip.F50KT, Araip.GZ5CH, Araip.E9IWE, Araip.TEC5C, Araip.85H97, Araip.PUF78, Araip.62H8F, Araip.H6K7J, Araip.9T0I7, Araip.CQ7YT, Araip.K47RK, Araip.FR68U, Araip.7U0RL, Araip.ME8TD, Araip.4BW6Q, Araip.NQG7X, Araip.I0L4J,
Araip.SB8SB, Araip.ZKK01, Araip.3VS2F, Araip.T1WVL, Araip.33ZAU, Araip.4D3XR, Araip.Z8RFN, Araip.B9S1X, Araip.XIU5A, Araip.4K9US, Araip.4996H, Araip.TV0MF, Araip.XI4TD, Araip.53C4X, Araip.5W6MS, Araip.AZ0DK, Araip.H4N9E, Araip.4N4SD, Araip.IY9CS, Araip.0IL8D, Araip.E2880, Araip.SP2SD, Araip.EG329, Araip.D3CIW, Araip.B31AP,
Araip.08MMK, Araip.RI8TZ, Araip.35ZX9, Araip.6XD7V, Araip.DJT6S, Araip.K3JGE, Araip.7B7QT, Araip.R0SEJ, Araip.K8IRF, Araip.6XB70, Araip.X2618, Araip.F7384, Araip.ZXQ9E, Araip.5N34Q, Araip.V92QN, Araip.UL9IL, Araip.JA8ZD, Araip.F8A39, Araip.CC12H, Araip.KG8FH, Araip.VFT2D, Araip.V0D3K, Araip.65H2Q, Araip.YR6Y7, Araip.2HB8S,
Araip.VU3YU, Araip.H0HRK, Araip.5W4YQ, Araip.PT8J3, Araip.0Z0CW, Araip.D0W13, Araip.GEB4W, Araip.K6JM6, Araip.G17U9, Araip.LX3PV, Araip.DFS0G, Araip.0X0YN, Araip.5CE9M, Araip.21JFV, Araip.J5SXF, Araip.A70P4, Araip.A01WB, Araip.UHM0G, Araip.VG0H6, Araip.K4K40, Araip.BI5XQ, Araip.QGC7Y, Araip.NCC8S, Araip.BHQ1D, Araip.9A4IV,
Araip.M8LY4, Araip.UT7JY, Araip.3L5D5, Araip.II7AN, Araip.SHF9D, Araip.S54LE, Araip.51JJT, Araip.X12MF, Araip.D92TL, Araip.GRD30, Araip.IU6WS, Araip.AJ6BP, Araip.05BPC, Araip.40IAZ, Araip.S9NHG, Araip.W2CG9, Araip.C02Q1, Araip.75JSS, Araip.ZI1LR, Araip.FR9T2, Araip.067NE, Araip.NP0E3, Araip.YA74Z, Araip.NI1B2, Araip.9UC54,
Araip.M6QF5, Araip.FZ46B, Araip.CDN9A, Araip.R006S, Araip.V23ZE, Araip.6EI7F, Araip.BNX3S, Araip.N3G6M, Araip.L8UGT, Araip.TYZ65, Araip.4J2X2, Araip.32BU0, Araip.VA3R7, Araip.36SH1, Araip.QY6LK, Araip.UV2S1, Araip.69VRX, Araip.Q3DGS, Araip.09ESU, Araip.M0R6W, Araip.37594, Araip.EG0JS, Araip.8M9YT, Araip.YV317, Araip.605SY,
Araip.AZX8X, Araip.VTT1P, Araip.8052H, Araip.Z1IJI, Araip.FJE3M, Araip.V7DHK, Araip.VK6J8, Araip.J8UC7, Araip.VQ2MK, Araip.U9ULS, Araip.D77QA, Araip.7C42G, Araip.YL5YV, Araip.E2F4W, Araip.90VA4, Araip.D0W2Y, Araip.EX5CS, Araip.H6MTZ, Araip.1GX8N, Araip.4KZ9R, Araip.81NMG, Araip.99PM4, Araip.K3B5R, Araip.D3PAW, Araip.J0AHE,
Araip.VM1TE, Araip.SY5KV, Araip.6PN0N, Araip.XZ8F7, Araip.M7N2G, Araip.8NR3Z, Araip.X6U9W, Araip.4ZH8U, Araip.F05V5, Araip.IU61G, Araip.NI6X4, Araip.0J6DC, Araip.9EY0X, Araip.TVJ2C, Araip.XY0Z1, Araip.MC0JL, Araip.RM7WJ, Araip.QNM9K, Araip.VBU78, Araip.K3NN0, Araip.UYY1P, Araip.P4UUT, Araip.4Z4MK, Araip.85DUV, Araip.Q3Y6U,
Araip.V91WA, Araip.QP2XD, Araip.NWV62, Araip.YNX4D, Araip.A6F54, Araip.XF0BR, Araip.166UP, Araip.VX60S, Araip.D7KCG, Araip.WP23I, Araip.WMX3R, Araip.RB9A1, Araip.V1N1G, Araip.WYM3Y, Araip.VJ1WN, Araip.5K82A, Araip.M7K26, Araip.99VKT, Araip.HSV9Y, Araip.URC8W, Araip.L9E6C, Araip.Q1BR2, Araip.NT7WE, Araip.BU5VM, Araip.7GA3X,
Araip.H2038, Araip.GFY4D, Araip.J5Q9F, Araip.I2DE4, Araip.2YP2G, Araip.A5RCQ, Araip.BV2UW, Araip.6J97Z, Araip.VS466, Araip.00I5G, Araip.N0DV0, Araip.56VKB, Araip.B7VXZ, Araip.AG9W3, Araip.TP1BS, Araip.4P18L, Araip.6GA0P, Araip.H69NS, Araip.05CEN
